MapMan bin: Cytoskeleton organisation > microtubular network > microtubule Tubulin heterodimer formation > Augmin gamma-Tubulin Ring Complex recruiting complex > accessory component GIP1
Species: Oryza sativa Kitaake
Database: MapMan bin assignment (PLAZA 5.0)
Identifier: 20.1.2.2.10
Parent bin: Cytoskeleton organisation > microtubular network > microtubule Tubulin heterodimer formation > Augmin gamma-Tubulin Ring Complex recruiting complex

Genes assigned to this bin (3):
- OsKitaake03g226300
- OsKitaake03g226400
- OsKitaake03g396200
